L-tryptophan biosynthesis in Notodromas monacha

Class: Amino-acid biosynthesis. Proteins placed by automatic annotation (unreviewed entries).

Sub-pathway: L-tryptophan from chorismate
Step 4 of 5: indole-3-glycerol-phosphate synthase (EC 4.1.1.48). Genes: NMOB1V02_LOCUS13691 (A0A7R9C2R3)
  1-(2-carboxyphenylamino)-1-deoxy-D-ribulose 5-phosphate + H(+) = (1S,2R)-1-C-(indol-3-yl)glycerol 3-phosphate + CO2 + H2O [RHEA:23476]

Not placed at a step:
Other members. Genes: NMOB1V02_LOCUS10191 (A0A7R9BVT7)
